Adenosylcobalamin biosynthesis in Halorientalis pallida

Class: Cofactor biosynthesis. Proteins placed by automatic annotation (unreviewed entries).

Sub-pathway: cob(II)yrinate a,c-diamide from sirohydrochlorin (anaerobic route)
Step 10 of 10: cobyrinate a,c-diamide synthase (glutamine-hydrolyzing) (EC 6.3.5.11). Genes: cbiA (EAF64_01075, A0A498L6A8)
  cob(II)yrinate + 2 L-glutamine + 2 ATP + 2 H2O = cob(II)yrinate a,c diamide + 2 L-glutamate + 2 ADP + 2 phosphate + 2 H(+) [RHEA:26289]

Sub-pathway: adenosylcobalamin from cob(II)yrinate a,c-diamide
Step 7 of 7: adenosylcobinamide-GDP ribazoletransferase (EC 2.7.8.26). Genes: cobS (EAF64_17740, A0A498KSY9)
  alpha-ribazole + adenosylcob(III)inamide-GDP = adenosylcob(III)alamin + GMP + H(+) [RHEA:16049]
  alpha-ribazole 5'-phosphate + adenosylcob(III)inamide-GDP = adenosylcob(III)alamin 5'-phosphate + GMP + H(+) [RHEA:23560]

Not placed at a step:
Other members. Genes: cobQ (EAF64_17775, A0A498KSU1), cobD (EAF64_17735, A0A498KT43), EAF64_01810 (A0A498KZA2), cobJ (EAF64_01815, A0A498KZD0), EAF64_01865 (A0A498KZE1), EAF64_01870 (A0A498L293)
